Starch and sucrose metabolism in unclassified Anaerotruncus (metagenomic species pangenome msp_0962)
Subsystem of Gut microbiome atlas model msp_0962, a genome-scale metabolic model of unclassified Anaerotruncus (metagenomic species pangenome msp_0962). It holds 13 reactions.
The model file names no subsystems; reactions are grouped by the subsystem or pathway that their identifiers have in BiGG, VMH, KEGG or MetaCyc, so a group may be only a fragment of its pathway.

1. beta-D-Glucoside glucohydrolase, EC 3.2.1.21
   H2O + CELB => 2 beta-D-Glucose  (cytosol)

2. 1,4-beta-D-Glucan glucohydrolase, EC 3.2.1.74, 3.2.1.21
   H2O + CELB => 2 D-Glucose  (cytosol)

3. Amylomaltase (maltotriose), EC 2.4.1.25
   Maltose + Amylotriose <=> D-Glucose + Maltotetraose  (cytosol)

4. Amylomaltase (maltotetraose), EC 2.4.1.25
   Maltose + Maltotetraose <=> D-Glucose + Maltopentaose  (cytosol)

5. Amylomaltase (maltopentaose), EC 2.4.1.25
   Maltose + Maltopentaose <=> D-Glucose + Maltohexaose  (cytosol)

6. beta-D-Glucose 1-phosphate 1,6-phosphomutase, EC 5.4.2.6
   beta-D-Glucose 1-phosphate <=> beta-D-Glucose 6-phosphate  (cytosol)

7. Protein-N(pai)-phosphohistidine:sugar N(pai)-phosphotransferase, EC 2.7.1.69
   H+ + Sucrose + Protein N-pros-phosphohistidine => 6-Phosphosucrose + Protein histidine  (cytosol)

8. 1,4-alpha-D-Glucan:orthophosphate alpha-D-glucosyltransferase, EC 2.4.1.1
   Phosphate + H+ + Starch <=> Glucose-1-phosphate + Amylose  (cytosol)

9. ATP:alpha-D-glucose-1-phosphate adenyltransferase, EC 2.7.7.27
   ATP + Glucose-1-phosphate <=> PPi + ADPglucose  (cytosol)

10. Cyclomaltodextrin dextrin-hydrolase (decyclizing), EC 3.2.1.54
   H2O + Cyclomaltodextrin => Maltodextrin  (cytosol)

11. D-Glucoside glucohydrolase, EC 3.2.1.21
   H2O + D-Glucoside => D-Glucose + ROH  (cytosol)

12. 1,4-alpha-D-Glucan maltohydrolase, EC 3.2.1.2
   Starch => 4 D-Glucose + Maltose  (cytosol)

13. alpha-D-Glucoside glucohydrolase, EC 3.2.1.20
   H2O + Maltose => 2 D-Glucose  (cytosol)